Gut microbiome atlas model msp_0822: Arginine and proline metabolism
Organism: unclassified Oscillospiraceae (metagenomic species pangenome msp_0822)
16 reactions.
The model file names no subsystems; reactions are grouped by the subsystem or pathway that their identifiers have in BiGG, VMH, KEGG or MetaCyc, so a group may be only a fragment of its pathway.

1. N-Carbamoylputrescine amidohydrolase, EC 3.5.1.53
   H2O + 2 H+ + N-Carbamoylputrescine => CO2 + NH3 + Putrescine  (cytosol)

2. Acetyl-CoA:alkane-alpha,omega-diamine N-acetyltransferase, EC 2.3.1.57
   Acetyl-CoA + Putrescine => CoA + H+ + N-Acetylputrescine  (cytosol)

3. putrescine:2-oxoglutarate aminotransferase, EC 2.6.1.29, 2.6.1.82
   2-Oxoglutarate + Putrescine <=> L-Glutamate + 4-Aminobutanal  (cytosol)

4. ATP:L-glutamate 5-phosphotransferase, EC 2.7.2.11
   ATP + L-Glutamate + H+ <=> ADP + L-Glutamyl 5-phosphate  (cytosol)

5. L-Glutamate-5-semialdehyde:NADP+ 5-oxidoreductase (phosphorylationg), EC 1.2.1.41
   NADP + Phosphate + L-Glutamate5-semialdehyde <=> NADPH + L-Glutamyl 5-phosphate  (cytosol)

6. N2-Acetyl-L-ornithine:L-glutamate N-acetyltransferase, EC 2.3.1.35
   L-Glutamate + N-Acetylornithine <=> Ornithine + N-Acetyl-L-glutamate  (cytosol)

7. L-Ornithine carboxy-lyase, EC 4.1.1.17
   Ornithine + H+ => CO2 + Putrescine  (cytosol)

8. ATP:N-acetyl-L-glutamate 5-phosphotransferase, EC 2.7.2.8
   ATP + H+ + N-Acetyl-L-glutamate <=> ADP + n-acetylglutamyl-phosphate  (cytosol)

9. N-Acetyl-L-glutamate-5-semialdehyde:NADP+ 5-oxidoreductase, EC 1.2.1.38
   NADP + Phosphate + 2-Acetamido-5-oxopentanoate <=> NADPH + n-acetylglutamyl-phosphate  (cytosol)

10. N2-Acetyl-L-ornithine:2-oxoglutarate aminotransferase, EC 2.6.1.11
   2-Oxoglutarate + N-Acetylornithine <=> L-Glutamate + 2-Acetamido-5-oxopentanoate  (cytosol)

11. 4-aminobutanal:NAD+ 1-oxidoreductase, EC 1.2.1.19, 1.2.1.3
   H2O + NAD + 4-Aminobutanal => NADH + 2 H+ + GABA  (cytosol)

12. L-Histidine:4-aminobutanoate ligase (AMP-forming), EC 6.3.2.11
   ATP + L-Histidine + GABA => PPi + AMP + Homocarnosine  (cytosol)

13. L-Proline:NAD+ 5-oxidoreductase, EC 1.5.1.2
   NAD + L-Proline <=> NADH + H+ + 1-Pyrroline-5-carboxylate  (cytosol)

14. L-Proline:NADP+ 5-oxidoreductase, EC 1.5.1.2
   NADP + L-Proline <=> NADPH + H+ + 1-Pyrroline-5-carboxylate  (cytosol)

15. trans-4-Hydroxy-L-proline:NAD+ 5-oxidoreductase, EC 1.5.1.2, 1.5.1.12
   NAD + trans-4-Hydroxy-L-proline <=> NADH + H+ + 3-Hydroxy-L-1-pyrroline-5-carboxylate  (cytosol)

16. trans-4-Hydroxy-L-proline:NADP+ 5-oxidoreductase, EC 1.5.1.2, 1.5.1.12
   NADP + trans-4-Hydroxy-L-proline <=> NADPH + H+ + 3-Hydroxy-L-1-pyrroline-5-carboxylate  (cytosol)